Lipoprotein biosynthesis (diacylglyceryl transfer) in Planomonospora parontospora subsp. sphaerica

Class: Protein modification. Proteins placed by automatic annotation (unreviewed entries).

Member: phosphatidylglycerol--prolipoprotein diacylglyceryl transferase (EC 2.5.1.145). Genes: lgt (PS9374_00391, A0A171B804), lgt (PS9374_06122, A0A171DN11)
  L-cysteinyl-[prolipoprotein] + a 1,2-diacyl-sn-glycero-3-phospho-(1'-sn-glycerol) = an S-1,2-diacyl-sn-glyceryl-L-cysteinyl-[prolipoprotein] + sn-glycerol 1-phosphate + H(+) [RHEA:56712]
